Nitrate reduction (assimilation) in Streptomyces resistomycificus

Class: Nitrogen metabolism. Proteins placed by automatic annotation (unreviewed entries).

Member: assimilatory sulfite reductase (ferredoxin) (EC 1.8.7.1). Genes: ADK37_07945 (A0A0L8LRR8)
  hydrogen sulfide + 6 oxidized [2Fe-2S]-[ferredoxin] + 3 H2O = sulfite + 6 reduced [2Fe-2S]-[ferredoxin] + 7 H(+) [RHEA:23132]
